Thiamine diphosphate biosynthesis in Neolewinella agarilytica

Class: Cofactor biosynthesis. Proteins placed by automatic annotation (unreviewed entries).

Sub-pathway: thiamine diphosphate from thiamine phosphate
Step 1 of 1: thiamine-phosphate kinase (EC 2.7.4.16). Genes: thiL (SAMN05444359_117117, A0A1H9JKP6)
  thiamine phosphate + ATP = thiamine diphosphate + ADP [RHEA:15913]
